EMBL GEMs Citreimonas salinaria DSM 26880: Lipids
Organism: Citreimonas salinaria DSM 26880
6 reactions and 4 genes.
The model file names no subsystems; reactions are grouped by the subsystem or pathway that their identifiers have in BiGG, VMH, KEGG or MetaCyc, so a group may be only a fragment of its pathway.

1. Acetyl CoA C acyltransferase  decanoyl CoA, EC 2.3.1.16
   Acetyl-CoA + Decanoyl CoA <=> 3-Oxododecanoyl-CoA + CoA  (cytosol)

2. Acetyl CoA C acyltransferase  dodecanoyl CoA
   Acetyl-CoA + Dodecanoyl CoA n C120CoA <=> 3-Oxotetradecanoyl-CoA + CoA  (cytosol)

3. Acyl CoA dehydrogenase  2 methylbutnoyl CoA, EC 1.3.99.2
   O2 + 2 2-Methylbutanoyl-CoA => 2 H2O + 2 Trans-2-Methylbut-2-enoyl-CoA  (cytosol)
   Genes: WP_089882085.1

4. Acyl CoA dehydrogenase  decanoyl CoA, EC 1.1.1, 1.3.99.3
   NAD+ + Decanoyl CoA <=> Trans-Dec-2-enoyl-CoA + H+ + NADH  (cytosol)
   Genes: WP_089880674.1 or WP_089882085.1

5. Acyl CoA dehydrogenase  dodecanoyl CoA
   NAD+ + Dodecanoyl CoA n C120CoA <=> H+ + NADH + Trans Dodec 2 enoyl CoA  (cytosol)
   Genes: WP_089880674.1 or WP_089882085.1

6. B-ketoacyl synthetase (n-C14:0), EC 2.3.1.41
   Acetyl-CoA + 17 H+ + 6 Malonyl-CoA + 12 NADPH => 6 CO2 + 7 CoA + 5 H2O + 12 NADP+ + Tetradecanoate (n-C14:0)  (cytosol)
   Genes: WP_089882115.1 and WP_089883799.1